Organism: Polycladomyces abyssicola. Proteins placed by automatic annotation (unreviewed entries).

Sub-pathway: L-tryptophan from chorismate
Step 1 of 5: anthranilate synthase (EC 4.1.3.27). Genes: JIR001_22240 (A0A8D5ZPJ3)
  chorismate + L-glutamine = anthranilate + pyruvate + L-glutamate + H(+) [RHEA:21732]
Step 2 of 5: anthranilate phosphoribosyltransferase (EC 2.4.2.18). Genes: trpD (JIR001_15780, A0A8D5ZML5)
  N-(5-phospho-beta-D-ribosyl)anthranilate + diphosphate = 5-phospho-alpha-D-ribose 1-diphosphate + anthranilate [RHEA:11768]
Step 3 of 5: phosphoribosylanthranilate isomerase (EC 5.3.1.24). Genes: trpF (JIR001_15800, A0A8D5ZNC2)
  N-(5-phospho-beta-D-ribosyl)anthranilate = 1-(2-carboxyphenylamino)-1-deoxy-D-ribulose 5-phosphate [RHEA:21540]
Step 4 of 5: indole-3-glycerol-phosphate synthase (EC 4.1.1.48). Genes: trpC (JIR001_15790, A0A8D5ZNW5)
  1-(2-carboxyphenylamino)-1-deoxy-D-ribulose 5-phosphate + H(+) = (1S,2R)-1-C-(indol-3-yl)glycerol 3-phosphate + CO2 + H2O [RHEA:23476]
Step 5 of 5: tryptophan synthase (EC 4.2.1.20). Genes: trpB-1 (JIR001_09760, A0A8D5UEF6), trpA (JIR001_15820, A0A8D5UEU8), trpB (JIR001_15810, A0A8D5ZNY3)
  (1S,2R)-1-C-(indol-3-yl)glycerol 3-phosphate + L-serine = D-glyceraldehyde 3-phosphate + L-tryptophan + H2O [RHEA:10532]

Pathway: L-tryptophan biosynthesis (amino-acid biosynthesis) in Polycladomyces abyssicola.
